XMP biosynthesis via de novo pathway in Rodentibacter rarus

Class: Purine metabolism. Proteins placed by automatic annotation (unreviewed entries).

Sub-pathway: XMP from IMP
Step 1 of 1: IMP dehydrogenase (EC 1.1.1.205). Genes: guaB (BKK50_05995, A0A1V3ILR9)
  IMP + NAD(+) + H2O = XMP + NADH + H(+) [RHEA:11708]
